One subsystem of AGORA2 Corynebacterium ihumii GD7, a genome-scale metabolic model of Corynebacterium ihumii GD7, version 2.01: 121 reactions and 100 genes.

1. Demand for ATP, Cytosolic
   ATP + H2O → ADP + H+ + phosphate  (cytosol)

2. DNA replication
   → DNA replication  (cytosol)
   Genes: unknown genes and RJ99_RS07205 and unknown genes and (RJ99_RS01425 or RJ99_RS09655) and (RJ99_RS03420 or RJ99_RS00100) and RJ99_RS07825 and RJ99_RS01440 and RJ99_RS07210 and unknown gene and RJ99_RS05545 and RJ99_RS04595 and RJ99_RS04315 and RJ99_RS07505 and unknown gene and RJ99_RS00570 and RJ99_RS08875 and RJ99_RS00620 and RJ99_RS00575 and RJ99_RS05330 and RJ99_RS06560 and RJ99_RS00590

3. Protein biosynthesis
   → Protein biosynthesis  (cytosol)
   Genes: RJ99_RS02490 and unknown gene and RJ99_RS02270 and RJ99_RS02460 and RJ99_RS02310 and RJ99_RS09035 and (RJ99_RS05655 or RJ99_RS08905) and RJ99_RS02260 and RJ99_RS06570 and RJ99_RS00095 and RJ99_RS02305 and RJ99_RS09685 and RJ99_RS02365 and RJ99_RS08900 and RJ99_RS00255 and RJ99_RS02450 and RJ99_RS02500 and RJ99_RS02380 and RJ99_RS04170 and RJ99_RS05565 and RJ99_RS07555 and RJ99_RS02540 and RJ99_RS10550 and RJ99_RS02495 and RJ99_RS06410 and RJ99_RS02390 and RJ99_RS00565 and RJ99_RS02455 and RJ99_RS02505 and RJ99_RS09305 and RJ99_RS07570 and RJ99_RS04125 and RJ99_RS08675 and RJ99_RS02360 and RJ99_RS06280 and RJ99_RS02385 and RJ99_RS05590 and RJ99_RS05640 and RJ99_RS02990 and unknown genes and RJ99_RS02560 and RJ99_RS02395 and RJ99_RS02510 and RJ99_RS09310 and RJ99_RS06395 and RJ99_RS02405 and RJ99_RS07590 and RJ99_RS02410 and RJ99_RS04330 and RJ99_RS02375 and RJ99_RS06375 and RJ99_RS02620 and RJ99_RS02485 and RJ99_RS00105 and RJ99_RS07560 and RJ99_RS02550 and RJ99_RS09760 and RJ99_RS02545 and RJ99_RS03770 and RJ99_RS04165 and unknown gene and RJ99_RS09330 and RJ99_RS09830 and RJ99_RS05270 and RJ99_RS09325 and RJ99_RS02625 and RJ99_RS02370 and RJ99_RS05835 and RJ99_RS02275 and RJ99_RS02400 and unknown gene and RJ99_RS09390 and RJ99_RS08940 and RJ99_RS07695 and RJ99_RS07565 and unknown gene

4. RNA transcription
   → RNA transcription  (cytosol)
   Genes: RJ99_RS02285 and unknown gene and RJ99_RS02555 and RJ99_RS00560 and unknown genes and RJ99_RS05515 and RJ99_RS00495 and RJ99_RS05780 and RJ99_RS06150 and RJ99_RS02290 and RJ99_RS05575

Boundary reactions, cytosol, leaves the system: 2-(Hydroxymethyl)phenol; 4-Hydroxy-benzyl alcohol; 5-deoxyribose; Biotin; teichuronic acid (GlcA + GalNac, 45 repeating unit).

Boundary reactions, cytosol, both ways: 4,5-dihydroxy-2,3-pentanedione; Produced biomass; Peptidoglycan polymer (n-1 subunits).

Boundary reactions, extracellular space, both ways: (S)-propane-1,2-diol; meso-2,6-Diaminoheptanedioate; Tyr-194 of apo-glycogenin protein (primer for glycogen synthesis); Acetate; N-acetyl-D-glucosamine; S-Adenosyl-L-homocysteine; D-alanine; L-alanyl-L-aspartate; L-alanyl-L-glutamine; L-alanyl-L-glutamate; L-alanylglycine; L-alanyl-L-histidine; L-alanyl-L-leucine; L-alanyl-L-threonine; L-arabinose; Arbutin; L-arginine; L-asparagine; L-aspartate; Biotin; benzoate; Benzamide; calcium(2+); Cadmium; cellobiose; L-cysteinylglycine; Choline; Chloride; Carbon dioxide; Co2+; Cu2+; Cytidine; Fe2+; Fe3+; Formate; D-Fructose; D-Galactose; galactitol; D-Glucosamine; glycolaldehyde; D-glucose; L-glutamine; L-glutamate; Glycyl-L-asparagine; Glycyl-L-aspartate; Glycerol; Glycerol 3-phosphate; Gly-Cys; Glycyl-L-glutamine; Glycyl-L-glutamate; glycogen, structure 2 (glycogenin-1,6-{7[1,4-Glc], 4[1,4-Glc]}); glycogen, structure 4 (glycogenin-1,6-{2[1,4-Glc], [1,4-Glc]}); glycogen, structure 5 (glycogenin-2[1,4-Glc]); Glycylleucine; Glycyl-L-methionine; Glycylphenylalanine; Glycylproline; Glycyl-L-tyrosine; proton; Water; Hg2+; L-histidine; Hypoxanthine; L-isoleucine; potassium; L-lactate; L-leucine; Maltose; D-Mannose; D-Methionine; L-methionine; L-methionyl-L-alanine; L-methionine-R-sulfoxide; L-Methionine Sulfoxide; magnesium; Mn2+; D-Mannitol; Sodium; Nicotinate; Ammonium; O2; octadecanoate (n-C18:0); Ornithine; oxalate(2-); Lead; L-phenylalanine; Protoheme; hydrogenphosphate; L-proline; Putrescine; Raffinose; D-ribose; Riboflavin; L-Rhamnose; Salicin; D-glucitol; L-serine; sulfate; Spermidine; Succinate; Sucrose; Thiamin; Trehalose; L-tryptophan; L-tyrosine; uracil; L-valine; aldehydo-D-xylose; Zinc.

Genes: RJ99_RS07205, RJ99_RS01425, RJ99_RS09655, RJ99_RS03420, RJ99_RS00100, RJ99_RS07825, RJ99_RS01440, RJ99_RS07210, RJ99_RS05545, RJ99_RS04595, RJ99_RS04315, RJ99_RS07505, RJ99_RS00570, RJ99_RS08875, RJ99_RS00620, RJ99_RS00575, RJ99_RS05330, RJ99_RS06560, RJ99_RS00590, RJ99_RS02490, RJ99_RS02270, RJ99_RS02460, RJ99_RS02310, RJ99_RS09035, RJ99_RS05655, RJ99_RS08905, RJ99_RS02260, RJ99_RS06570, RJ99_RS00095, RJ99_RS02305, RJ99_RS09685, RJ99_RS02365, RJ99_RS08900, RJ99_RS00255, RJ99_RS02450, RJ99_RS02500, RJ99_RS02380, RJ99_RS04170, RJ99_RS05565, RJ99_RS07555, RJ99_RS02540, RJ99_RS10550, RJ99_RS02495, RJ99_RS06410, RJ99_RS02390, RJ99_RS00565, RJ99_RS02455, RJ99_RS02505, RJ99_RS09305, RJ99_RS07570, RJ99_RS04125, RJ99_RS08675, RJ99_RS02360, RJ99_RS06280, RJ99_RS02385, RJ99_RS05590, RJ99_RS05640, RJ99_RS02990, RJ99_RS02560, RJ99_RS02395, RJ99_RS02510, RJ99_RS09310, RJ99_RS06395, RJ99_RS02405, RJ99_RS07590, RJ99_RS02410, RJ99_RS04330, RJ99_RS02375, RJ99_RS06375, RJ99_RS02620, RJ99_RS02485, RJ99_RS00105, RJ99_RS07560, RJ99_RS02550, RJ99_RS09760, RJ99_RS02545, RJ99_RS03770, RJ99_RS04165, RJ99_RS09330, RJ99_RS09830, RJ99_RS05270, RJ99_RS09325, RJ99_RS02625, RJ99_RS02370, RJ99_RS05835, RJ99_RS02275, RJ99_RS02400, RJ99_RS09390, RJ99_RS08940, RJ99_RS07695, RJ99_RS07565, RJ99_RS02285, RJ99_RS02555, RJ99_RS00560, RJ99_RS05515, RJ99_RS00495, RJ99_RS05780, RJ99_RS06150, RJ99_RS02290, RJ99_RS05575

Subsystem: Exchange/demand reaction